Organism: Hoyosella altamirensis. Proteins placed by automatic annotation (unreviewed entries).

Sub-pathway: 7,8-dihydroneopterin triphosphate from GTP
Step 1 of 1: GTP cyclohydrolase I (EC 3.5.4.16). Genes: folE (FHU29_002236, A0A839RN18)
  GTP + H2O = 7,8-dihydroneopterin 3'-triphosphate + formate + H(+) [RHEA:17473]

Pathway: 7,8-dihydroneopterin triphosphate biosynthesis (cofactor biosynthesis) in Hoyosella altamirensis.
